Organism: Phyllostachys edulis
Source: MapMan bin assignment (PLAZA 5.0)

Genes assigned to this bin (1):
- PH02Gene17895

MapMan bin: Vesicle trafficking > post-Golgi trafficking > target membrane fusion > membrane fusion complexes > Qc-type SNARE components > SFT12-group component
Identifier: 22.3.5.1.4.5
Parent bin: Vesicle trafficking > post-Golgi trafficking > target membrane fusion > membrane fusion complexes > Qc-type SNARE components
